A KEGG organism pathway
Organism: Bombus vancouverensis nearcticus (Eukaryotes > Animals > Insects > Hymenoptera)
Genes are placed on KEGG's reference pathway by orthology. The organism may not use every step.

Reactions
* Riboflavin => FMN. ATP + Riboflavin <=> ADP + FMN (R00549, EC 2.7.1.26). Catalysed by riboflavin kinase: Rfk (117158434).
* FMN => FAD. ATP + FMN <=> Diphosphate + FAD (R00161, EC 2.7.7.2). Catalysed by FAD synthetase: 117158969, 117166521.
* FMN => Riboflavin. FMN + H2O <=> Riboflavin + Orthophosphate (R00548, EC 3.1.3.2). Catalysed by low molecular weight phosphotyrosine protein phosphatase: 117159828, 117159829; lysosomal acid phosphatase: 117155068, 117161821.
* Riboflavin => Reduced riboflavin. Reduced riboflavin + NADP+ <=> Riboflavin + NADPH + H+ (R05707, EC 1.5.1.30). Catalysed by biliverdin reductase / flavin reductase: 117157637.
* FAD => FADH2. FAD + NADPH + H+ <=> FADH2 + NADP+ (R09520, EC 1.5.1.30). Catalysed by biliverdin reductase / flavin reductase: 117157637.

Name of this pathway: Riboflavin metabolism - Bombus vancouverensis nearcticus
KEGG pathway bvan00740
Class: Metabolism > Metabolism of cofactors and vitamins
